EMBL GEMs Chryseobacterium vrystaatense LMG 22846: genome-scale metabolic model of Chryseobacterium vrystaatense LMG 22846
Built automatically with CarveMe from the RefSeq genome (Machado et al. 2018, PMID 30192979).

The model has 1665 reactions, 1214 metabolites and 680 genes. Metabolites by compartment: cytosol 847, periplasm 202, extracellular space 165.
The model file names no subsystems; reactions are grouped by the subsystem or pathway that their identifiers have in BiGG, VMH, KEGG or MetaCyc, so a group may be only a fragment of its pathway.

Subsystems (reactions, genes):
- Exchange and demand reactions: 164, 0
- Transport, Inner Membrane: 134, 49
- Cell Envelope Biosynthesis: 122, 39
- Cofactor and Prosthetic Group Biosynthesis: 115, 96
- Glycerophospholipid metabolism: 92, 15
- Nucleotide Salvage Pathway: 89, 41
- Transport, Outer Membrane Porin: 85, 4
- Alternate Carbon Metabolism: 81, 50
- Transport: 60, 37
- Lipopolysaccharide Biosynthesis / Recycling: 47, 24
- Transport, extracellular: 44, 21
- Membrane Lipid Metabolism: 43, 27
- Murein Recycling: 26, 15
- Arginine and proline metabolism: 25, 24
- Inorganic Ion Transport and Metabolism: 25, 20
- Purine and Pyrimidine Biosynthesis: 24, 21
- Tyrosine, Tryptophan, and Phenylalanine Metabolism: 22, 25
- Transport, Outer Membrane: 21, 7
- Glycolysis / Gluconeogenesis: 21, 21
- Methionine Metabolism: 20, 17
- Reactions with no subsystem: 19, 10
- Valine, leucine, and isoleucine metabolism: 18, 14
- Lysine metabolism: 16, 10
- Histidine metabolism: 15, 16
- Oxidative Phosphorylation: 15, 19
- Citric Acid Cycle: 13, 15
- Amino acids and related molecules: 13, 7
- Threonine and Lysine Metabolism: 13, 14
- Cysteine Metabolism: 12, 17
- Folate Metabolism: 11, 9
- Membrane Metabolism: 11, 4
- Pentose phosphate pathway: 11, 15
- Glycine and Serine Metabolism: 10, 12
- Murein Biosynthesis: 10, 6
- Nitrogen metabolism: 9, 4
- Lipids: 7, 7
- Alanine and Aspartate Metabolism: 7, 13
- Anaplerotic Reactions: 7, 8
- 4 hydroxyphenylacetate catabolism: 6, 2
- Vitamins and Cofactor Biosynthesis: 6, 4
- Fatty acid activation: 6, 4
- NAD Metabolism: 6, 7
- Tyrosine metabolism: 5, 4
- Pyruvate metabolism: 5, 3
- Methylglyoxal Metabolism: 5, 7
- Carbohydrates and related molecules: 5, 2
- Valine, leucine and isoleucine degradation: 5, 2
- Central Metabolism: 5, 8
- Glutamate metabolism: 5, 5
- Lysine biosynthesis: 4, 3
- Nucleotide Metabolism: 4, 4
- Amino Acid Metabolism: 4, 3
- Pyrimidine metabolism: 4, 3
- Glycolysis: 3, 1
- Aromatic Acid Breakdown: 3, 2
- Fatty Acid Degradation: 3, 6
- Riboflavin metabolism: 3, 4
- Butanoate metabolism: 3, 4
- Sulfur metabolism: 3, 2
- Starch and sucrose metabolism: 3, 3
- Sterol Biosynthesis: 3, 1
- Glyoxylate and dicarboxylate metabolism: 3, 3
- Glycine, serine, alanine, and threonine metabolism: 3, 3
- Fatty acid synthesis: 3, 2
- Mannan Metabolism: 3, 1
- Nucleotides: 2, 3
- TCA cycle: 2, 3
- Glycerolipid metabolism: 2, 4
- Redox Metabolism: 2, 2
- Tryptophan metabolism: 2, 3
- Purine metabolism: 2, 1
- cyanophycin metabolism: 2, 2
- Other Amino Acid Metabolism: 2, 2
- Folate biosynthesis: 2, 2
- Polyprenyl Metabolism: 2, 1
- Energy Metabolism: 2, 1
- Glycine, serine and threonine metabolism: 2, 0
- Glucan Metabolism: 2, 1
- Glyoxylate Metabolism: 2, 2
- Glutathione metabolism: 2, 1
- Membrane bioenergetics: 2, 1
- Biomass and maintenance functions: 2, 3
- Gluconeogenesis: 2, 1
- Respiration: 2, 2
- Aromatic Compound degradation: 2, 1
- Ubiquinone and other terpenoid-quinone biosynthesis: 1, 1
- Aromatic Compounds Degradation, B Ketoadipate pathway: 1, 0
- Benzoate degradation: 1, 1
- Urea cycle and metabolism of amino groups: 1, 1
- Aminosugars metabolism: 1, 0
- Carbohydrate Metabolism: 1, 1
- Propanoate metabolism: 1, 1
- Nucleotides and nucleic acids: 1, 1
- Coenzymes and prosthetic groups: 1, 1
- IMP Biosynthesis: 1, 2
- Phenylalanine, tyrosine and tryptophan biosynthesis: 1, 2
- Urea cycle/amino group metabolism: 1, 1
- UTP/CTP de novo Synthesis: 1, 1
- Phenylacetyl-CoA pathway: 1, 3
- Fatty Acid Metabolism: 1, 0
- Galactose metabolism: 1, 0
- One carbon pool by folate: 1, 2
- Terpenoid backbone biosynthesis: 1, 1
- Fatty acid elongation: 1, 2
- Anaplerotic Pathway: 1, 0
- Laminarine Metabolism: 1, 1
- Fructose and mannose metabolism: 1, 1
- Wood Ljungadhl Pathway: 1, 0
- Respiratory chain: 1, 1
- Nicotinate and nicotinamide metabolism: 1, 1
- Channel-type facilitator: 1, 0
- Other: 1, 0
- Nitrite metabolism: 1, 1
- Photorespiration/Glyoxylate Degredation: 1, 1
- Phenylalanine metabolism: 1, 5
- Vitamin B6 metabolism: 1, 2
- Pyridoxine Metabolism: 1, 1
- Phosphate and sulfur: 1, 2
- Lipopolysaccharide biosynthesis: 1, 1
- Cofactor and Prosthetic Group Metabolism: 1, 6
- Thiamine metabolism: 1, 1
- Aminosugar metabolism: 1, 1

Biomass reaction Biomass reaction: 0.000215957 10-Formyltetrahydrofolate + 0.497466 L-Alanine + 0.000215957 S-Adenosyl-L-methionine + 0.286451 L-Arginine + 0.233442 L-Asparagine + 0.233442 L-Aspartate + 52.4155 ATP + 0.00504062 Calcium + 0.00504062 Chloride + 0.000557809 Coenzyme A + 9.68419e-05 Co2+ + 0.129292 CTP + 0.000686609 Cu2+ + 0.0886878 L-Cysteine + 0.0253397 DATP + 0.0261638 DCTP + 0.0261638 DGTP + 0.0253397 DTTP + 0.000215957 Flavin adenine dinucleotide oxidized + 0.00650293 Fe2+ + 0.00756142 Fe3+ + 0.254849 L-Glutamine + 0.254849 L-Glutamate + 0.59329 Glycine + 0.208303 GTP + 47.0666 H2O + 0.0917461 L-Histidine + 0.281354 L-Isoleucine + 0.189029 Potassium + 0.436303 L-Leucine + 0.332324 L-Lysine + 0.148832 L-Methionine + 0.00840103 Magnesium + 0.000215957 5,10-Methylenetetrahydrofolate + 0.000669178 Mn2+ + 9.68419e-05 Menaquinol 8 + 0.00177318 Nicotinamide adenine dinucleotide + 0.000432883 Nicotinamide adenine dinucleotide phosphate + 0.179414 L-Phenylalanine + 0.214074 L-Proline + 0.000215957 Pyridoxal 5'-phosphate + 0.000215957 Riboflavin + 0.208977 L-Serine + 0.004201 Sulfate + 0.000215957 5,6,7,8-Tetrahydrofolate + 0.000215957 Thiamine diphosphate + 0.245675 L-Threonine + 0.0550478 L-Tryptophan + 0.133541 L-Tyrosine + 0.0968419 Undecaprenyl-diphospho-N-acetylmuramoyl-(N-acetylglucosamine)-L-ala-D-glu-meso-2,6-diaminopimeloyl-D-ala-D-ala + 0.139553 UTP + 0.409798 L-Valine + 0.000330231 Zinc => 52.2462 ADP + 52.2462 H+ + 52.242 Phosphate + 0.749462 Diphosphate